# Glyma.01G167900 targets

Organism: Glycine max
Source: PlantRegMap
Method: promoter scan with the factor's binding motif, no further support

Genes with the motif in their promoter (719):
Glyma.02G303800, Glyma.06G189500, Glyma.13G044000, Glyma.06G112000, Glyma.15G112600, Glyma.04G065700, Glyma.15G008400, Glyma.03G082300, Glyma.05G014800, Glyma.10G136700, Glyma.01G153500, Glyma.10G084100, Glyma.03G102400, Glyma.09G136200, Glyma.19G007600, Glyma.05G011600, Glyma.11G217200, Glyma.01G145000, Glyma.14G064700, Glyma.20G211600, Glyma.13G029700, Glyma.10G194300, Glyma.12G160100, Glyma.02G108000, Glyma.10G112500,
Glyma.08G293100, Glyma.16G118600, Glyma.09G028700, Glyma.10G284600, Glyma.05G112400, Glyma.03G187800, Glyma.01G195300, Glyma.18G265800, Glyma.17G150100, Glyma.12G016700, Glyma.02G001900, Glyma.05G211500, Glyma.14G036800, Glyma.20G025000, Glyma.10G148000, Glyma.15G175900, Glyma.07G083400, Glyma.13G369000, Glyma.18G280600, Glyma.13G358100, Glyma.15G133400, Glyma.09G150700, Glyma.09G207000, Glyma.14G212400, Glyma.05G071700,
Glyma.11G044000, Glyma.13G003300, Glyma.11G062200, Glyma.10G196700, Glyma.14G166700, Glyma.08G244000, Glyma.15G248100, Glyma.04G179400, Glyma.18G213200, Glyma.13G166000, Glyma.15G037000, Glyma.13G311600, Glyma.01G098500, Glyma.04G101900, Glyma.04G216100, Glyma.06G038600, Glyma.07G166100, Glyma.13G201600, Glyma.04G133400, Glyma.13G299800, Glyma.12G189100, Glyma.17G017300, Glyma.19G183500, Glyma.04G031200, Glyma.10G288800,
Glyma.12G206700, Glyma.07G046500, Glyma.19G192100, Glyma.03G165200, Glyma.02G140600, Glyma.02G184500, Glyma.20G104700, Glyma.14G031100, Glyma.19G093400, Glyma.17G186600, Glyma.20G088400, Glyma.16G035700, Glyma.02G021900, Glyma.20G114300, Glyma.16G003500, Glyma.07G217100, Glyma.20G097700, Glyma.16G133400, Glyma.13G340300, Glyma.08G255800, Glyma.07G158700, Glyma.09G154000, Glyma.14G217900, Glyma.04G210700, Glyma.08G137800,
Glyma.15G175300, Glyma.08G048700, Glyma.01G165600, Glyma.05G025100, Glyma.11G245600, Glyma.14G083400, Glyma.11G087700, Glyma.20G116900, Glyma.13G040200, Glyma.17G221000, Glyma.10G018000, Glyma.20G067200, Glyma.10G185500, Glyma.10G019900, Glyma.10G235000, Glyma.15G037700, Glyma.08G046300, Glyma.18G015200, Glyma.07G112200, Glyma.20G054100, Glyma.20G193500, Glyma.17G196400, Glyma.05G184500, Glyma.06G025800, Glyma.19G063200,
Glyma.10G139500, Glyma.15G114700, Glyma.06G090900, Glyma.05G001000, Glyma.09G186800, Glyma.07G182100, Glyma.10G062600, Glyma.05G131000, Glyma.12G029100, Glyma.04G168600, Glyma.07G043000, Glyma.20G077900, Glyma.04G203400, Glyma.18G067200, Glyma.10G027100, Glyma.11G256200, Glyma.20G050700, Glyma.13G044700, Glyma.14G209200, Glyma.06G177100, Glyma.04G243000, Glyma.01G041500, Glyma.15G174900, Glyma.19G204700, Glyma.17G203500,
Glyma.06G032600, Glyma.02G298500, Glyma.U041400, Glyma.15G219400, Glyma.18G086000, Glyma.06G222300, Glyma.01G218300, Glyma.12G010500, Glyma.18G146600, Glyma.16G131100, Glyma.03G113900, Glyma.05G007000, Glyma.05G072400, Glyma.03G109800, Glyma.20G128500, Glyma.12G164500, Glyma.20G109800, Glyma.11G178300, Glyma.08G179300, Glyma.15G141600, Glyma.09G171000, Glyma.19G073200, Glyma.07G144800, Glyma.09G259900, Glyma.12G007200,
Glyma.13G108700, Glyma.20G158100, Glyma.08G089200, Glyma.19G079900, Glyma.13G011000, Glyma.16G139900, Glyma.03G174300, Glyma.05G044200, Glyma.03G217000, Glyma.01G120800, Glyma.14G139600, Glyma.07G110400, Glyma.07G197800, Glyma.13G294200, Glyma.16G100600, Glyma.20G026000, Glyma.08G254700, Glyma.17G075200, Glyma.09G257000, Glyma.13G253300, Glyma.13G085900, Glyma.13G156900, Glyma.02G192700, Glyma.07G193600, Glyma.03G107200,
Glyma.13G142800, Glyma.01G109400, Glyma.19G033400, Glyma.12G122100, Glyma.02G089500, Glyma.20G208400, Glyma.17G125200, Glyma.09G085800, Glyma.04G191900, Glyma.07G222900, Glyma.18G058900, Glyma.13G266000, Glyma.13G084900, Glyma.09G227100, Glyma.04G081800, Glyma.08G156200, Glyma.11G224800, Glyma.09G058200, Glyma.09G044900, Glyma.01G107100, Glyma.12G148000, Glyma.11G079700, Glyma.18G052500, Glyma.02G042500, Glyma.18G226200,
Glyma.01G034000, Glyma.20G090000, Glyma.16G144200, Glyma.16G155200, Glyma.03G088800, Glyma.15G269800, Glyma.12G045400, Glyma.07G049800, Glyma.03G106200, Glyma.05G071400, Glyma.05G195100, Glyma.18G157800, Glyma.02G160600, Glyma.04G175500, Glyma.09G252600, Glyma.17G232100, Glyma.18G009800, Glyma.20G192800, Glyma.02G006300, Glyma.03G203600, Glyma.04G031100, Glyma.08G030400, Glyma.08G123000, Glyma.02G023800, Glyma.17G086300,
Glyma.05G089300, Glyma.20G021900, Glyma.06G262600, Glyma.16G174500, Glyma.06G112800, Glyma.11G114500, Glyma.11G129700, Glyma.19G161900, Glyma.12G106300, Glyma.10G041400, Glyma.20G070600, Glyma.15G174500, Glyma.19G150600, Glyma.13G128300, Glyma.18G175900, Glyma.13G362700, Glyma.10G285500, Glyma.05G132000, Glyma.15G109500, Glyma.12G181700, Glyma.15G148600, Glyma.17G184000, Glyma.06G139800, Glyma.05G209800, Glyma.12G012100,
Glyma.08G091600, Glyma.08G044300, Glyma.17G245800, Glyma.19G217300, Glyma.14G176300, Glyma.08G160000, Glyma.06G074200, Glyma.10G020000, Glyma.12G009700, Glyma.02G007700, Glyma.07G118100, Glyma.06G140900, Glyma.13G337900, Glyma.09G066500, Glyma.06G127800, Glyma.13G219100, Glyma.20G117100, Glyma.17G175200, Glyma.15G174800, Glyma.11G227400, Glyma.08G006100, Glyma.08G067000, Glyma.09G022300, Glyma.08G296200, Glyma.02G185600,
Glyma.20G041800, Glyma.18G233600, Glyma.09G074900, Glyma.09G276700, Glyma.19G173800, Glyma.02G008000, Glyma.02G115500, Glyma.19G225700, Glyma.15G154400, Glyma.02G196600, Glyma.20G040800, Glyma.17G128700, Glyma.12G227000, Glyma.U005200, Glyma.04G202100, Glyma.06G214000, Glyma.13G095000, Glyma.09G281300, Glyma.17G179400, Glyma.03G042800, Glyma.18G189300, Glyma.13G276100, Glyma.10G139600, Glyma.15G172500, Glyma.10G050400,
Glyma.19G036900, Glyma.18G278800, Glyma.08G269800, Glyma.17G133500, Glyma.02G236000, Glyma.02G069700, Glyma.04G126000, Glyma.07G113900, Glyma.17G048500, Glyma.15G174300, Glyma.09G278000, Glyma.18G156900, Glyma.09G153900, Glyma.03G066600, Glyma.15G255900, Glyma.15G053100, Glyma.06G017300, Glyma.16G083900, Glyma.17G117100, Glyma.19G110600, Glyma.03G108400, Glyma.16G208600, Glyma.02G177600, Glyma.01G042400, Glyma.16G098100,
Glyma.13G194900, Glyma.18G287100, Glyma.13G267600, Glyma.U043800, Glyma.06G324800, Glyma.09G246400, Glyma.13G131400, Glyma.17G104500, Glyma.08G351500, Glyma.13G316100, Glyma.15G073500, Glyma.15G105100, Glyma.13G148800, Glyma.U002700, Glyma.03G077700, Glyma.13G085800, Glyma.08G026300, Glyma.04G057100, Glyma.19G232400, Glyma.18G093300, Glyma.05G008900, Glyma.12G231600, Glyma.15G175500, Glyma.09G023000, Glyma.03G234800,
Glyma.13G025400, Glyma.18G139600, Glyma.19G111800, Glyma.20G140400, Glyma.10G112000, Glyma.14G151100, Glyma.02G085500, Glyma.05G248900, Glyma.18G100200, Glyma.02G005000, Glyma.16G212100, Glyma.13G360900, Glyma.14G027600, Glyma.19G204400, Glyma.17G034900, Glyma.01G015200, Glyma.04G056700, Glyma.19G167600, Glyma.15G043700, Glyma.15G269900, Glyma.15G017100, Glyma.17G102100, Glyma.10G160100, Glyma.16G048700, Glyma.13G007900,
Glyma.06G000700, Glyma.12G050400, Glyma.09G144100, Glyma.15G083300, Glyma.03G261700, Glyma.17G072700, Glyma.05G198900, Glyma.01G065800, Glyma.08G269000, Glyma.07G172200, Glyma.20G081300, Glyma.18G113800, Glyma.13G066300, Glyma.14G182700, Glyma.17G187700, Glyma.05G221300, Glyma.10G023700, Glyma.08G357500, Glyma.15G021400, Glyma.02G272900, Glyma.03G230700, Glyma.14G116500, Glyma.03G000400, Glyma.04G175800, Glyma.03G066500,
Glyma.20G204900, Glyma.10G103500, Glyma.07G142100, Glyma.18G061800, Glyma.08G233800, Glyma.19G126600, Glyma.19G015300, Glyma.17G249900, Glyma.15G111200, Glyma.01G189100, Glyma.06G108900, Glyma.08G301200, Glyma.15G223100, Glyma.12G043200, Glyma.06G248000, Glyma.15G174700, Glyma.02G052400, Glyma.11G242600, Glyma.09G096900, Glyma.10G035700, Glyma.12G024700, Glyma.19G191600, Glyma.18G274900, Glyma.01G043500, Glyma.17G152600,
Glyma.09G025700, Glyma.06G083500, Glyma.14G058700, Glyma.06G019100, Glyma.10G006500, Glyma.05G137200, Glyma.13G327200, Glyma.17G097000, Glyma.15G004800, Glyma.11G045600, Glyma.03G181100, Glyma.08G085700, Glyma.14G140400, Glyma.12G209100, Glyma.05G130900, Glyma.02G148300, Glyma.06G093200, Glyma.03G103800, Glyma.06G007500, Glyma.16G119800, Glyma.20G041900, Glyma.01G237300, Glyma.15G151100, Glyma.04G158600, Glyma.15G034700,
Glyma.12G063100, Glyma.16G084700, Glyma.15G262300, Glyma.19G050100, Glyma.08G357900, Glyma.17G048700, Glyma.13G367700, Glyma.20G133200, Glyma.09G204400, Glyma.20G159400, Glyma.19G126800, Glyma.13G207200, Glyma.05G163000, Glyma.01G190200, Glyma.18G096900, Glyma.19G034500, Glyma.03G001700, Glyma.14G086700, Glyma.20G041200, Glyma.18G164600, Glyma.09G095200, Glyma.02G185300, Glyma.19G213600, Glyma.01G128000, Glyma.04G179000,
Glyma.20G103600, Glyma.02G021700, Glyma.18G154900, Glyma.04G062800, Glyma.07G047800, Glyma.18G030100, Glyma.18G204000, Glyma.05G124600, Glyma.06G046600, Glyma.15G175400, Glyma.06G262400, Glyma.06G196700, Glyma.05G147500, Glyma.14G010000, Glyma.04G158300, Glyma.09G017100, Glyma.04G007700, Glyma.06G284000, Glyma.04G045000, Glyma.10G209200, Glyma.16G077700, Glyma.01G194500, Glyma.20G057800, Glyma.14G083100, Glyma.05G073400,
Glyma.03G072100, Glyma.11G240100, Glyma.03G034600, Glyma.18G123900, Glyma.11G139500, Glyma.02G176000, Glyma.05G061500, Glyma.13G304600, Glyma.13G369600, Glyma.03G172900, Glyma.10G238000, Glyma.05G219400, Glyma.14G181900, Glyma.01G099200, Glyma.01G180200, Glyma.20G156600, Glyma.06G031300, Glyma.09G096500, Glyma.11G111200, Glyma.01G114700, Glyma.14G116400, Glyma.20G236000, Glyma.18G131600, Glyma.13G137600, Glyma.09G119700,
Glyma.10G110000, Glyma.09G263700, Glyma.16G204600, Glyma.04G247700, Glyma.04G013600, Glyma.07G184300, Glyma.08G065900, Glyma.12G012200, Glyma.16G084100, Glyma.11G199100, Glyma.05G083200, Glyma.09G146400, Glyma.10G038800, Glyma.18G004000, Glyma.10G155800, Glyma.15G006400, Glyma.14G110600, Glyma.02G240000, Glyma.17G086200, Glyma.09G037800, Glyma.02G232600, Glyma.15G057800, Glyma.18G023500, Glyma.07G255700, Glyma.19G258400,
Glyma.01G199800, Glyma.10G137600, Glyma.11G122700, Glyma.17G020900, Glyma.10G098300, Glyma.13G273300, Glyma.19G219300, Glyma.05G090000, Glyma.20G108600, Glyma.06G319200, Glyma.01G006200, Glyma.20G037600, Glyma.08G043500, Glyma.12G039200, Glyma.04G006300, Glyma.10G065000, Glyma.19G128700, Glyma.12G011100, Glyma.18G116200, Glyma.09G226300, Glyma.10G285400, Glyma.09G067000, Glyma.15G048500, Glyma.02G212500, Glyma.18G297100,
Glyma.09G158100, Glyma.17G219900, Glyma.03G047900, Glyma.02G123700, Glyma.01G158700, Glyma.05G237100, Glyma.04G026400, Glyma.06G270900, Glyma.12G075000, Glyma.16G050400, Glyma.08G300500, Glyma.08G305700, Glyma.01G164700, Glyma.06G237400, Glyma.17G152700, Glyma.02G002300, Glyma.17G262500, Glyma.17G195100, Glyma.15G044700, Glyma.20G103500, Glyma.12G051400, Glyma.11G187100, Glyma.10G065300, Glyma.06G309200, Glyma.06G124400,
Glyma.08G127200, Glyma.18G184200, Glyma.20G043000, Glyma.09G279500, Glyma.02G160500, Glyma.17G177700, Glyma.20G246600, Glyma.05G169700, Glyma.04G018800, Glyma.11G230800, Glyma.02G221700, Glyma.14G058100, Glyma.14G019800, Glyma.15G205800, Glyma.03G054800, Glyma.07G212500, Glyma.04G174100, Glyma.12G229100, Glyma.07G218300, Glyma.01G177900, Glyma.15G044600, Glyma.15G174400, Glyma.10G081100, Glyma.03G047600, Glyma.01G040900,
Glyma.19G022700, Glyma.20G142600, Glyma.13G297000, Glyma.02G295300, Glyma.12G170300, Glyma.18G173100, Glyma.02G188800, Glyma.13G314400, Glyma.10G231200, Glyma.09G186400, Glyma.18G071100, Glyma.11G129800, Glyma.05G054400, Glyma.06G262300, Glyma.15G218800, Glyma.18G017300, Glyma.14G059000, Glyma.09G121900, Glyma.08G239800, Glyma.05G111900, Glyma.10G109500, Glyma.15G175000, Glyma.20G192700, Glyma.10G032600, Glyma.06G232600,
Glyma.06G242200, Glyma.02G241800, Glyma.09G041900, Glyma.07G142200, Glyma.15G175100, Glyma.15G077300, Glyma.18G020400, Glyma.02G065800, Glyma.09G259000, Glyma.12G040400, Glyma.07G172000, Glyma.15G137300, Glyma.19G176100, Glyma.04G108800, Glyma.11G179800, Glyma.12G188200, Glyma.11G177900, Glyma.05G107200, Glyma.03G179300, Glyma.13G135800, Glyma.03G030200, Glyma.16G140000, Glyma.14G192800, Glyma.14G209300, Glyma.13G035600,
Glyma.04G165800, Glyma.17G142700, Glyma.08G063800, Glyma.07G079400, Glyma.05G144100, Glyma.07G120300, Glyma.11G047400, Glyma.15G201100, Glyma.08G354800, Glyma.14G081300, Glyma.04G032700, Glyma.04G024300, Glyma.14G105900, Glyma.08G311300, Glyma.05G050300, Glyma.09G208100, Glyma.11G083700, Glyma.06G140700, Glyma.09G132400
